3-deoxy-D-manno-octulosonate biosynthesis in Achromobacter insolitus

Class: Carbohydrate biosynthesis. Proteins placed by automatic annotation (unreviewed entries).

Sub-pathway: 3-deoxy-D-manno-octulosonate from D-ribulose 5-phosphate
Step 2 of 3: 3-deoxy-8-phosphooctulonate synthase (EC 2.5.1.55). Genes: kdsA (LMG6000_04997, A0A6S7F7R2)
  D-arabinose 5-phosphate + phosphoenolpyruvate + H2O = 3-deoxy-alpha-D-manno-2-octulosonate-8-phosphate + phosphate [RHEA:14053]
